Organism: Miscanthus sinensis
Source: MapMan bin assignment (PLAZA 5.0)

Genes assigned to this bin (3):
- Misin07G200100
- Misin08G174300
- MisinT496200

MapMan bin: Coenzyme metabolism > FMN/FAD biosynthesis > bifunctional GTP cyclohydrolase II (RibA) and DHBP synthase (RibB)
Identifier: 7.10.3
Parent bin: Coenzyme metabolism > FMN/FAD biosynthesis
